Organism: Martinezella hainanensis. Proteins placed by automatic annotation (unreviewed entries).

Sub-pathway: L-threonine from L-aspartate
Step 1 of 5: aspartate kinase (EC 2.7.2.4). Genes: GA0061100_1227 (A0A1C3WJC0)
  L-aspartate + ATP = 4-phospho-L-aspartate + ADP [RHEA:23776]
Step 2 of 5: aspartate-semialdehyde dehydrogenase (EC 1.2.1.11). Genes: asd (GA0061100_10489, A0A1C3V1G7)
  L-aspartate 4-semialdehyde + phosphate + NADP(+) = 4-phospho-L-aspartate + NADPH + H(+) [RHEA:24284]
Step 4 of 5: homoserine kinase (EC 2.7.1.39). Genes: thrB (GA0061100_10938, A0A1C3VXQ9)
  L-homoserine + ATP = O-phospho-L-homoserine + ADP + H(+) [RHEA:13985]

Not placed at a step:
Other members. Genes: GA0061100_102695 (A0A1C3UN64)

Pathway: L-threonine biosynthesis (amino-acid biosynthesis) in Martinezella hainanensis.
